7-cyano-7-deazaguanine biosynthesis in Pedobacter aquae

Class: Purine metabolism. Proteins placed by automatic annotation (unreviewed entries).

Member: 6-carboxytetrahydropterin synthase (EC 4.1.2.50). Genes: FYC62_11105 (A0A5C0VHH5), FYC62_13110 (A0A5C0VMK7)
  7,8-dihydroneopterin 3'-triphosphate + H2O = 6-carboxy-5,6,7,8-tetrahydropterin + triphosphate + acetaldehyde + 2 H(+) [RHEA:27966]
Member: 7-carboxy-7-deazaguanine synthase (EC 4.3.99.3). Genes: queE (FYC62_05325, A0A5C0VKE8)
  6-carboxy-5,6,7,8-tetrahydropterin + H(+) = 7-carboxy-7-carbaguanine + NH4(+) [RHEA:27974]
